Organism: Nonomuraea maritima. Proteins placed by automatic annotation (unreviewed entries).

Member: coproporphyrinogen III oxidase (coproporphyrin-forming) (EC 1.3.3.15). Genes: SAMN05421874_113158 (A0A1G9G6U0)
  coproporphyrinogen III + 3 O2 = coproporphyrin III + 3 H2O2 [RHEA:43436]
Member: coproporphyrin ferrochelatase (EC 4.99.1.9). Genes: cpfC (SAMN05421874_112111, A0A1G9FIE8)
  Fe-coproporphyrin III + 2 H(+) = coproporphyrin III + Fe(2+) [RHEA:49572]

Pathway: protoheme biosynthesis (porphyrin-containing compound metabolism) in Nonomuraea maritima.
